Glycine, serine, alanine, and threonine metabolism in Prevotella veroralis F0319
Subsystem of AGORA2 Prevotella veroralis F0319, a genome-scale metabolic model of Prevotella veroralis F0319, version 2.01. It holds 13 reactions and 18 genes.
Reactions are grouped by the subsystem they have in other AGORA2 strains.

- O-Acetyl-L-serine + Pyrazole <=> Acetate + beta-Pyrazol-1-ylalanine + H+ in the cytoplasm. O3-acetyl-L-serine:pyrazole 1-(2-amino-2-carboxyethyl)transferase, encoded by WP_004382755.1.
- L-Aspartate 4-semialdehyde + NADP+ + phosphate <=> 4-Phospho-L-aspartate + H+ + NADPH in the cytoplasm. aspartate-semialdehyde dehydrogenase (EC 1.2.1.11), encoded by 649761.3.325_2.peg.
- L-aspartate + ATP <=> 4-Phospho-L-aspartate + ADP in the cytoplasm. aspartate kinase (EC 2.7.2.4), encoded by 649761.3.875.peg.
- H+ + 3-hydroxypyruvate + NADH <=> D-glycerate + NAD+ in the cytoplasm. glycerate dehydrogenase (EC 1.1.1.29), encoded by WP_004384226.1.
- 3-Phospho-D-glycerate + NAD+ <=> 3-phosphonatooxypyruvate(3-) + H+ + NADH in the cytoplasm. 3-Phospho-D-glycerateNAD+ 2-oxidoreductase (EC 1.1.1.95), encoded by 649761.3.1661.peg or 649761.3.2095.peg.
- 3-phosphonatooxypyruvate(3-) + L-glutamate => 2-Oxoglutarate + O-Phospho-L-serine in the cytoplasm. Phosphoserine Transaminase (EC 2.6.1.52), encoded by 649761.3.1660_2.peg.
- H2O + O-Phospho-L-serine => phosphate + L-serine in the cytoplasm. Phosphoserine Phosphatase (L-Serine) (EC 3.1.3.3), encoded by 649761.3.1488_4.peg or 649761.3.984_4.peg.
- L-serine + 5,6,7,8-Tetrahydrofolate <=> Glycine + H2O + 5,10-Methylenetetrahydrofolate in the cytoplasm. Glycine Hydroxymethyltransferase, Reversible (EC 2.1.2.1), encoded by 649761.3.186.peg.
- Glycine + H+ + Lipoylprotein => S-Aminomethyldihydrolipoylprotein + CO2 in the cytoplasm. glycine-cleavage complex (EC 1.4.4.2), encoded by HMPREF0973_RS00585 or HMPREF0973_RS00590.
- S-Aminomethyldihydrolipoylprotein + 5,6,7,8-Tetrahydrofolate => Dihydrolipolprotein + 5,10-Methylenetetrahydrofolate + Ammonium in the cytoplasm. glycine cleavage complex (EC 2.1.2.10), encoded by HMPREF0973_RS00600 and HMPREF0973_RS00595.
- Dihydrolipolprotein + NAD+ => H+ + Lipoylprotein + NADH in the cytoplasm. glycine-cleavage complex (EC 1.8.1.4), encoded by HMPREF0973_RS00580 or (HMPREF0973_RS00595 and unknown gene) or (HMPREF0973_RS00585 and HMPREF0973_RS00595 and HMPREF0973_RS00590).
- Acetyl-CoA + Glycine <=> L-2-amino-3-oxobutanoic acid + CoA in the cytoplasm. glycine C-acetyltransferase (EC 2.3.1.29), encoded by 649761.3.1495_5.peg or 649761.3.2418_4.peg.
- NAD+ + L-threonine => L-2-amino-3-oxobutanoic acid + H+ + NADH in the cytoplasm. L-threonine dehydrogenase (EC 1.1.1.103), encoded by 649761.3.2419.peg.